Molybdenum cofactor biosynthesis

Organism: Dictyostelium discoideum
Source: Reactome R-DDI-947581; GO: molybdopterin cofactor biosynthetic process (GO:0032324)

Inferred computationally, by protein orthology, from the curated human pathway; names of forms and residue numbers follow that pathway's proteins.

Parent pathway: Metabolism of water-soluble vitamins and cofactors

Evidence (PubMed): 19675644, 16261263

Steps, following the curated links (steps without a link are placed after those that make their inputs):

1. Molybdenum ion transfer onto molybdopterin
H2O + MPT + MoO4(2-) + ATP → MoCo + PPi + AMP
Location: cytosol
Catalysed by: 3xGPHN:3xMg2+ [plasma membrane], molybdopterin molybdotransferase activity (EC 2.10.1.1)
Where:
  MPT = molybdopterin(3-)
  MoO4(2-) = molybdate
  MoCo = molybdopterin cofactor
  3xGPHN:3xMg2+ = complex of 3 GPHN:Mg2+
  GPHN:Mg2+ = complex of Mg2+, GPHN
Evidence (PubMed): 9990024
Followed by: step 2

2. Exchange of oxygen with sulfur in MoCo
L-Cys + MoCo → sulfurated MoCo + L-Ala
Location: cytosol
Catalysed by: PXLP-K264-MOCOS, molybdenum cofactor sulfurtransferase activity (EC 2.8.1.9)
Where:
  L-Cys = L-cysteine zwitterion
  sulfurated MoCo = Mo(VI)(=O)(=S)(OH)-molybdopterin cofactor(3-)
  L-Ala = L-alanine zwitterion
  PXLP-K264-MOCOS: with N6-pyridoxal phosphate-L-lysine at 264
Evidence (PubMed): 11302742

3. Cyclisation of GTP to precursor Z
SAM + GTP + H2O → PPi + Precursor Z + dADE + L-Met
Location: cytosol
Catalysed by: holo-MOCS1, S-adenosyl-L-methionine binding
Where:
  SAM = S-adenosyl-L-methionine zwitterion
  dADE = 5'-deoxyadenosine
  L-Met = L-methionine zwitterion
  holo-MOCS1 = complex of MOCS1A, MOCS1-1 (mocs1), 2 (4Fe-4S)(2+)
  (4Fe-4S)(2+) = tetra-mu3-sulfido-tetrairon(2+)
Evidence (PubMed): 11891227, 15180982

4. PXLP-K198-NFS1 transfers sulfur from cysteine onto MOCS3
L-Cys + MOCS3:Zn2+ (red.) → L-Ala + MOCS3-S-S(1-):Zn2+
Location: cytosol
Catalysed by: PXLP-K198-NFS1-2 dimer, cysteine desulfurase activity (EC 2.8.1.7)
Where:
  MOCS3:Zn2+ (red.) = complex of MOCS3, Zn2+
  MOCS3-S-S(1-):Zn2+ = complex of CysS452-MOCS3 (mocs3), Zn2+
  CysS452-MOCS3 (mocs3): with L-cysteine persulfide at 412
  PXLP-K198-NFS1-2 dimer = complex of 2 PXLP-K198-NFS1-2 (nfs1)
  PXLP-K198-NFS1-2 (nfs1): with N6-pyridoxal phosphate-L-lysine at 198
Evidence (PubMed): 18650437

Genes (5): gphn, mocos, mocs1, mocs3, nfs1